Exchange and demand reactions in Bacteroidales bacterium CF
Subsystem of KBase model GCF_000473305.1, a genome-scale metabolic model of Bacteroidales bacterium CF. It holds 66 reactions.

Boundary reactions, extracellular space, leaves the system: CO2; Gly-Gln; Deoxyuridine; Vitamin B12r; gly-pro-L; Gly-Tyr; Guanosine; Deoxycytidine; Gly-Phe; Butyrate; Glycine; Glycerol-3-phosphate; ala-L-asp-L; Gly-Cys; ala-L-glu-L; Gly-Leu; Hg2+; gly-glu-L; Cytidine; Deoxyadenosine; met-L-ala-L; Nicotinamide ribonucleotide; gly-asn-L; Ala-His; Adenosine; Deoxyinosine; Deoxyguanosine; Acetoacetate; Uridine; Gly-Met; Thymidine; Cys-Gly; ala-L-Thr-L; Ala-Gln; Cd2+; Cbl; L-alanylglycine; Inosine; chromate; Glycerol; L-Glutamate; Ala-Leu; PPi; gly-asp-L; Pb; Vitamin B12.
Boundary reactions, extracellular space, both ways: Fe2+; Co2+; Mg; Zn2+; Cl-; Mn2+; fe3; D-Glucose; NH3; Na+; Phosphate; Ca2+; K+; O2; H+; H2O; Cu2+; Sulfate.
Boundary reactions, cytosol, leaves the system: glycogen(n-1); Biomass.